RNA processing > pre-mRNA splicing > U2-type-intron-specific major spliceosome > U2 small nuclear ribonucleoprotein particle (snRNP) > splicing factor 3B complex
Brachypodium distachyon, MapMan bin assignment (PLAZA 5.0)

Identifier: 16.2.1.2.4
Parent bin: RNA processing > pre-mRNA splicing > U2-type-intron-specific major spliceosome > U2 small nuclear ribonucleoprotein particle (snRNP)
Child terms with annotated genes: RNA processing > pre-mRNA splicing > U2-type-intron-specific major spliceosome > U2 small nuclear ribonucleoprotein particle (snRNP) > splicing factor 3B complex > component SF3B1 (2); RNA processing > pre-mRNA splicing > U2-type-intron-specific major spliceosome > U2 small nuclear ribonucleoprotein particle (snRNP) > splicing factor 3B complex > component SF3B2 (1); RNA processing > pre-mRNA splicing > U2-type-intron-specific major spliceosome > U2 small nuclear ribonucleoprotein particle (snRNP) > splicing factor 3B complex > component SF3B3 (1); RNA processing > pre-mRNA splicing > U2-type-intron-specific major spliceosome > U2 small nuclear ribonucleoprotein particle (snRNP) > splicing factor 3B complex > component SF3B4 (1); RNA processing > pre-mRNA splicing > U2-type-intron-specific major spliceosome > U2 small nuclear ribonucleoprotein particle (snRNP) > splicing factor 3B complex > component SF3B5 (1); RNA processing > pre-mRNA splicing > U2-type-intron-specific major spliceosome > U2 small nuclear ribonucleoprotein particle (snRNP) > splicing factor 3B complex > component SF3B6 (2)

RNA processing > pre-mRNA splicing > U2-type-intron-specific major spliceosome > U2 small nuclear ribonucleoprotein particle (snRNP) > splicing factor 3B complex > component SF3B1 (2):
LOC100835688 LOC100839729

RNA processing > pre-mRNA splicing > U2-type-intron-specific major spliceosome > U2 small nuclear ribonucleoprotein particle (snRNP) > splicing factor 3B complex > component SF3B2 (1):
- LOC100838398 (splicing factor 3B subunit 2)

RNA processing > pre-mRNA splicing > U2-type-intron-specific major spliceosome > U2 small nuclear ribonucleoprotein particle (snRNP) > splicing factor 3B complex > component SF3B3 (1):
- LOC100843379 (spliceosome-associated protein 130 A)

RNA processing > pre-mRNA splicing > U2-type-intron-specific major spliceosome > U2 small nuclear ribonucleoprotein particle (snRNP) > splicing factor 3B complex > component SF3B4 (1):
- LOC100822253 (splicing factor 3B subunit 4)

RNA processing > pre-mRNA splicing > U2-type-intron-specific major spliceosome > U2 small nuclear ribonucleoprotein particle (snRNP) > splicing factor 3B complex > component SF3B5 (1):
LOC100841881

RNA processing > pre-mRNA splicing > U2-type-intron-specific major spliceosome > U2 small nuclear ribonucleoprotein particle (snRNP) > splicing factor 3B complex > component SF3B6 (2):
Bradi1g04245, LOC100842900
